Lipoprotein biosynthesis (signal peptide cleavage) in Dielma fastidiosa

Class: Protein modification. Proteins placed by automatic annotation (unreviewed entries).

Other members. Genes: lspA (DES51_109140, A0A2V2EYP9)
